Mureine biosynthesis in Oceanihabitans IOP 32

Genome GCF_009498295.1 (Bacteroidota); 11 of 11 orthologous groups present.

- MurA, UDP-N-acetylglucosamine enolpyruvyl transferase (COG0766; EC 2.5.1.7): FEZ18_RS01960 (WP_153266758.1, 435 aa)
- MurB, UDP-N-acetylmuramate dehydrogenase (COG0812; 1.3.1.98): FEZ18_RS12395 (WP_153268606.1, 337 aa)
- MurC, UDP-N-acetylmuramate-alanine ligase (COG0773; EC 6.3.2.8): FEZ18_RS02700 (WP_153266898.1, 451 aa), FEZ18_RS03550 (WP_153269034.1, 452 aa)
- MurD, UDP-N-acetylmuramoylalanine-D-glutamate ligase (COG0771; EC 6.3.2.9): FEZ18_RS03565 (WP_153267050.1, 464 aa)
- MurE, UDP-N-acetylmuramyl tripeptide synthase (COG0769; EC 6.3.2.13): FEZ18_RS03575 (WP_153267052.1, 487 aa)
- MurF, UDP-N-acetylmuramyl pentapeptide synthase (COG0770; EC 6.3.2.10): FEZ18_RS08850 (WP_153267973.1, 425 aa)
- Rfe, UDP-N-acetylmuramyl pentapeptide phosphotransferase/UDP-N-acetylglucosamine-1-phosphate transferase (COG0472; EC 2.7.8.13): FEZ18_RS03570 (WP_153267051.1, 413 aa)
- MurG, UDP-N-acetylglucosamine:LPS N-acetylglucosamine transferase (COG0707; EC 2.4.1.227): FEZ18_RS03555 (WP_153267048.1, 367 aa)
- MurI, Glutamate racemase (COG0796; EC 5.1.1.3): FEZ18_RS04085 (WP_153267143.1, 260 aa)
- DdlA, D-alanine-D-alanine ligase (COG1181; EC 6.3.2.4): FEZ18_RS10255 (WP_153268222.1, 326 aa)
- Alr, Alanine racemase (COG0787; EC 5.1.1.1): FEZ18_RS07015 (WP_153267667.1, 368 aa)
